Organism: Gallibacterium genomosp. 3. Proteins placed by automatic annotation (unreviewed entries).

Member: apolipoprotein N-acyltransferase (EC 2.3.1.269). Genes: lnt (QV01_02295, A0A1A7NV47)
  N-terminal S-1,2-diacyl-sn-glyceryl-L-cysteinyl-[lipoprotein] + a glycerophospholipid = N-acyl-S-1,2-diacyl-sn-glyceryl-L-cysteinyl-[lipoprotein] + a 2-acyl-sn-glycero-3-phospholipid + H(+) [RHEA:48228]

Pathway: lipoprotein biosynthesis (N-acyl transfer) (protein modification) in Gallibacterium genomosp. 3.
